Pathway: Pyruvate metabolism - Novilysobacter ciconiae
KEGG pathway lcic00620
Organism: Novilysobacter ciconiae (Prokaryotes > Bacteria > other Gammaproteobacteria > Novilysobacter)
Projected from a reference pathway through KEGG orthologs, so not all of it need apply to this organism.
Only part of this genome's gene assignments is listed here.
Class: Metabolism > Carbohydrate metabolism

Pyruvate oxidation, pyruvate => acetyl-CoA (module M00307, complete in this genome):
(1) Pyruvate + Thiamin diphosphate => 2-(alpha-Hydroxyethyl)thiamine diphosphate. Pyruvate + Thiamin diphosphate <=> 2-(alpha-Hydroxyethyl)thiamine diphosphate + CO2 (R00014, EC 1.2.4.1). Catalysed by pyruvate dehydrogenase E1 component: aceE (INQ41_11595).
(2) 2-(alpha-Hydroxyethyl)thiamine diphosphate + Enzyme N6-(lipoyl)lysine <=> [Dihydrolipoyllysine-residue acetyltransferase] S-acetyldihydrolipoyllysine + Thiamin diphosphate (R03270, EC 1.2.4.1). Catalysed by pyruvate dehydrogenase E1 component: aceE.
(3) [Dihydrolipoyllysine-residue acetyltransferase] S-acetyldihydrolipoyllysine <=> Acetyl-CoA + Enzyme N6-(dihydrolipoyl)lysine. Acetyl-CoA + Enzyme N6-(dihydrolipoyl)lysine <=> CoA + [Dihydrolipoyllysine-residue acetyltransferase] S-acetyldihydrolipoyllysine (R02569, EC 2.3.1.12). Catalysed by pyruvate dehydrogenase E2 component (dihydrolipoyllysine-residue acetyltransferase): INQ41_11525.
  Alternative to steps 1-3: Pyruvate => Acetyl-CoA. Pyruvate + CoA + NAD+ <=> Acetyl-CoA + CO2 + NADH + H+ (R00209, EC 1.2.1.104). Catalysed by pyruvate dehydrogenase E1 component: aceE; dihydrolipoyl dehydrogenase: INQ41_02260, lpdA (INQ41_07995), lpdA (INQ41_11515); pyruvate dehydrogenase E2 component (dihydrolipoyllysine-residue acetyltransferase): INQ41_11525.
(4) Enzyme N6-(dihydrolipoyl)lysine <=> Enzyme N6-(lipoyl)lysine. Enzyme N6-(dihydrolipoyl)lysine + NAD+ <=> Enzyme N6-(lipoyl)lysine + NADH + H+ (R07618, EC 1.8.1.4). Catalysed by dihydrolipoyl dehydrogenase: INQ41_02260, lpdA.

CAM (Crassulacean acid metabolism), dark (module M00168, complete in this genome):
(1) Phosphoenolpyruvate + CO2 => Oxaloacetate. Orthophosphate + Oxaloacetate <=> H2O + Phosphoenolpyruvate + CO2 (R00345, EC 4.1.1.31). Catalysed by phosphoenolpyruvate carboxylase: ppc (INQ41_11665).
(2) Oxaloacetate <=> (S)-Malate. (S)-Malate + NAD+ <=> Oxaloacetate + NADH + H+ (R00342, EC 1.1.1.37). Catalysed by malate dehydrogenase: INQ41_02645.

Further reactions:
  (S)-Malate <=> Pyruvate + CO2. (S)-Malate + NADP+ <=> Pyruvate + CO2 + NADPH + H+ (R00216, EC 1.1.1.40). Catalysed by malate dehydrogenase (oxaloacetate-decarboxylating)(NADP+): INQ41_11660.
  Acetyl phosphate <=> Acetate. ATP + Acetate <=> ADP + Acetyl phosphate (R00315, EC 2.7.2.1). Catalysed by acetate kinase: INQ41_05340, INQ41_06740.
  Pyruvate <=> Phosphoenolpyruvate. ATP + Pyruvate + H2O <=> AMP + Phosphoenolpyruvate + Orthophosphate (R00199, EC 2.7.9.2). Catalysed by pyruvate, water dikinase: ppsA (INQ41_07265).
  Phosphoenolpyruvate => Pyruvate. ATP + Pyruvate <=> ADP + Phosphoenolpyruvate (R00200, EC 2.7.1.40). Catalysed by pyruvate kinase: pyk (INQ41_03290).
  Acetate <=> Acetyl adenylate. ATP + Acetate <=> Diphosphate + Acetyl adenylate (R00316, EC 6.2.1.1). Catalysed by acetyl-CoA synthetase: acs (INQ41_01235).
  Acetyl adenylate <=> Acetyl-CoA. Acetyl adenylate + CoA <=> AMP + Acetyl-CoA (R00236, EC 6.2.1.1). Catalysed by acetyl-CoA synthetase: acs.
  Acetyl-CoA => Acetoacetyl-CoA. 2 Acetyl-CoA <=> CoA + Acetoacetyl-CoA (R00238, EC 2.3.1.9). Catalysed by acetyl-CoA C-acetyltransferase: INQ41_00435, INQ41_05590.
  Acetyl-CoA => (S)-Malate. (S)-Malate + CoA <=> Acetyl-CoA + H2O + Glyoxylate (R00472, EC 2.3.3.9). Catalysed by malate synthase: INQ41_12515.
  Acetate <=> Acetyl-CoA. Succinyl-CoA + Acetate <=> Acetyl-CoA + Succinate (R10343, EC 2.8.3.18). Catalysed by succinyl-CoA:acetate CoA-transferase: INQ41_07350.
  Acetyl-CoA => Malonyl-CoA. ATP + Acetyl-CoA + HCO3- <=> ADP + Orthophosphate + Malonyl-CoA (R00742, EC 6.4.1.2). Catalysed by acetyl-CoA carboxylase, biotin carboxylase subunit: accC (INQ41_01860); acetyl-CoA carboxylase carboxyl transferase subunit alpha: INQ41_09430; acetyl-CoA carboxylase carboxyl transferase subunit beta: INQ41_08515.
  Phosphoenolpyruvate => Pyruvate. Nucleoside triphosphate + Pyruvate <=> NDP + Phosphoenolpyruvate (R02320, EC 2.7.1.40). Catalysed by pyruvate kinase: pyk.
  Oxaloacetate <=> Phosphoenolpyruvate. GTP + Oxaloacetate <=> GDP + Phosphoenolpyruvate + CO2 (R00431, EC 4.1.1.32). Catalysed by phosphoenolpyruvate carboxykinase (GTP): INQ41_03770.
  Oxaloacetate <=> Phosphoenolpyruvate. ITP + Oxaloacetate <=> IDP + Phosphoenolpyruvate + CO2 (R00726, EC 4.1.1.32). Catalysed by phosphoenolpyruvate carboxykinase (GTP): INQ41_03770.
  (S)-Malate <=> Fumarate. (S)-Malate <=> Fumarate + H2O (R01082, EC 4.2.1.2). Catalysed by fumarate hydratase, class I: INQ41_06055; fumarate hydratase, class II: INQ41_07965.
  Ethanol <=> Acetaldehyde. Ethanol + NADP+ <=> Acetaldehyde + NADPH + H+ (R00746, EC 1.1.1.2). Catalysed by alcohol dehydrogenase (NADP+): INQ41_11540.
  Ethanol <=> Acetaldehyde. Ethanol + NAD+ <=> Acetaldehyde + NADH + H+ (R00754, EC 1.1.1.1). Catalysed by S-(hydroxymethyl)glutathione dehydrogenase / alcohol dehydrogenase: INQ41_02005.
  (R)-S-Lactoylglutathione => (R)-Lactate. (R)-S-Lactoylglutathione + H2O <=> Glutathione + (R)-Lactate (R01736, EC 3.1.2.6). Catalysed by hydroxyacylglutathione hydrolase: gloB (INQ41_09860).
  (R)-S-Lactoylglutathione <=> Methylglyoxal. (R)-S-Lactoylglutathione <=> Glutathione + Methylglyoxal (R02530, EC 4.4.1.5). Catalysed by lactoylglutathione lyase: INQ41_02955.

Modules complete in this genome:
  CAM (Crassulacean acid metabolism), dark (M00168)
  Pyruvate oxidation, pyruvate => acetyl-CoA (M00307)
